Glucosinolate biosynthesis in Anaerostipes hominis (ex Lee et al. 2021)
Subsystem of 2025494.3 (emmamglass/ProbioticsAndWomensHealth), a genome-scale metabolic model of Anaerostipes hominis (ex Lee et al. 2021). It holds 6 reactions and 2 genes.
The model file names no subsystems; reactions are grouped by the subsystem or pathway that their identifiers have in BiGG, VMH, KEGG or MetaCyc, so a group may be only a fragment of its pathway.
The model names genes by KEGG entries, such as acac:EYQ97_11445. These are probably homologs, not this organism's own genes.

1. 2-(2'-methylthio)ethylmalate hydroxymutase, EC 5.4.4.-
   2-(2'-Methylthio)ethylmalate ⇌ 3-(2'-Methylthio)ethylmalate  (cytosol)
   Genes: acac:EYQ97_11445 or acac:EYQ97_11435

2. 2-(3'-methylthio)heptylmalate hydroxymutase, EC 5.4.4.-
   2-(7'-Methylthio)heptylmalate ⇌ 3-(7'-Methylthio)heptylmalate  (cytosol)
   Genes: acac:EYQ97_11445 or acac:EYQ97_11435

3. 2-(3'-methylthio)butylmalate hydroxymutase, EC 5.4.4.-
   2-(4'-Methylthio)butylmalate ⇌ 3-(4'-Methylthio)butylmalate  (cytosol)
   Genes: acac:EYQ97_11445 or acac:EYQ97_11435

4. 2-(3'-methylthio)pentylmalate hydroxymutase, EC 5.4.4.-
   2-(5'-Methylthio)pentylmalate ⇌ 3-(5'-Methylthio)pentylmalate  (cytosol)
   Genes: acac:EYQ97_11445 or acac:EYQ97_11435

5. 2-(3'-methylthio)hexylmalate hydroxymutase, EC 5.4.4.-
   2-(6'-Methylthio)hexylmalate ⇌ 3-(6'-Methylthio)hexylmalate  (cytosol)
   Genes: acac:EYQ97_11445 or acac:EYQ97_11435

6. 2-(3'-methylthio)propylmalate hydroxymutase, EC 5.4.4.-
   2-(3'-Methylthio)propylmalate ⇌ 3-(3'-Methylthio)propylmalate  (cytosol)
   Genes: acac:EYQ97_11445 or acac:EYQ97_11435